Organism: Marchantia polymorpha
Source: MapMan bin assignment (PLAZA 5.0)

Subunit 1 (2):
Mapoly0004s0120 Mapoly0104s0044

Subunit 2 (1):
Mapoly0058s0108

MapMan bin: RNA biosynthesis > DNA-dependent RNA polymerase (Pol) complexes > Pol IV catalytic components
Identifier: 15.1.4
Parent bin: RNA biosynthesis > DNA-dependent RNA polymerase (Pol) complexes
Child terms with annotated genes: RNA biosynthesis > DNA-dependent RNA polymerase (Pol) complexes > Pol IV catalytic components > subunit 1 (2); RNA biosynthesis > DNA-dependent RNA polymerase (Pol) complexes > Pol IV catalytic components > subunit 2 (1)
